One subsystem of EMBL GEMs Nitrincola lacisaponensis 4CA, a genome-scale metabolic model of Nitrincola lacisaponensis 4CA: 14 reactions and 7 genes.
The model file names no subsystems; reactions are grouped by the subsystem or pathway that their identifiers have in BiGG, VMH, KEGG or MetaCyc, so a group may be only a fragment of its pathway.

reaction | equation | compartment | EC | gene rule | PMID
4-Hydroxybenzoate transport (extracellular) | 4-Hydroxybenzoate [extracellular space] <-> 4-Hydroxybenzoate [periplasm] | several | - | WP_036544638.1 or WP_051632503.1 | -
Arsenate transporter (extracellular to periplasm) | Arsenate [extracellular space] <-> Arsenate [periplasm] | several | - | WP_036544638.1 or WP_051632503.1 | -
Catechol transport via diffusion  extracellular to periplasm | Catechol [extracellular space] <-> Catechol [periplasm] | several | - | - | -
Guanine transport via diffusion (extracellular to periplasm) | Guanine [extracellular space] <-> Guanine [periplasm] | several | - | WP_036544638.1 or WP_051632503.1 | -
Bicarbonate transport via diffusion (extracellular to periplasm) | Bicarbonate [extracellular space] <-> Bicarbonate [periplasm] | several | - | - | -
Isobutyrate transport via diffusion (extracellular to periplasm) | Isobutyrate [extracellular space] <-> Isobutyrate [periplasm] | several | - | WP_036544638.1 or WP_051632503.1 | -
KDO(2)-lipid IV A transport via vector (periplasm to extracellular) | KDO(2)-lipid IV(A) [periplasm] -> KDO(2)-lipid IV(A) [extracellular space] | several | - | - | -
P Xylt1 | P-methyltoluene [extracellular space] <-> P-methyltoluene [periplasm] | several | - | - | -
Salmochelin S4 Fe III transport via ton system extracellular | H+ [periplasm] + Salmochelin-S4-Fe-III [extracellular space] -> H+ [cytosol] + Salmochelin-S4-Fe-III [periplasm] | several | - | - | -
Toluene  outer membrane porin transport | Toluene [extracellular space] <-> Toluene [periplasm] | several | - | WP_036544638.1 or WP_051632503.1 | -
Novobiocin transport via diffusion (extracellular to periplasm) | Novobiocin [extracellular space] <-> Novobiocin [periplasm] | several | - | none (spontaneous) | -
Novobiocin transport via TolC system | H+ [periplasm] + Novobiocin [periplasm] -> H+ [cytosol] + Novobiocin [extracellular space] | several | - | (WP_036543558.1 and WP_036549839.1 and WP_051632815.1) or (WP_036543558.1 and WP_036549839.1 and WP_084154504.1) or (WP_036549839.1 and WP_036549842.1 and WP_051632815.1) | -
Rifampin transport via diffusion (extracellular to periplasm) | Rifampin [extracellular space] <-> Rifampin [periplasm] | several | - | none (spontaneous) | -
Rifampin transport via TolC system | H+ [periplasm] + Rifampin [periplasm] -> H+ [cytosol] + Rifampin [extracellular space] | several | - | (WP_036543558.1 and WP_036549839.1 and WP_051632815.1) or (WP_036543558.1 and WP_036549839.1 and WP_084154504.1) or (WP_036549839.1 and WP_036549842.1 and WP_051632815.1) | -

Subsystem: Transport, Outer Membrane